Organism: Winogradskyella endarachnes. Proteins placed by automatic annotation (unreviewed entries).

Sub-pathway: N(2)-acetyl-L-ornithine from L-glutamate
Step 2 of 4: acetylglutamate kinase (EC 2.7.2.8). Genes: argB (GN138_10195, A0A6L6U938)
  N-acetyl-L-glutamate + ATP = N-acetyl-L-glutamyl 5-phosphate + ADP [RHEA:14629]
Step 3 of 4: N-acetyl-gamma-glutamyl-phosphate reductase (EC 1.2.1.38). Genes: argC (GN138_10215, A0A6L6U9X7)
  N-acetyl-L-glutamate 5-semialdehyde + phosphate + NADP(+) = N-acetyl-L-glutamyl 5-phosphate + NADPH + H(+) [RHEA:21588]

Sub-pathway: carbamoyl phosphate from bicarbonate
Step 1 of 1: carbamoyl-phosphate synthase (glutamine-hydrolyzing) (EC 6.3.5.5). Genes: carA (GN138_13695, A0A6L6UF86)
  hydrogencarbonate + L-glutamine + 2 ATP + H2O = carbamoyl phosphate + L-glutamate + 2 ADP + phosphate + 2 H(+) [RHEA:18633]
  L-glutamine + H2O = L-glutamate + NH4(+) [RHEA:15889]

Sub-pathway: L-arginine from L-ornithine and carbamoyl phosphate
Step 3 of 3: argininosuccinate lyase (EC 4.3.2.1). Genes: argH (GN138_10185, A0A6L6U962)
  2-(N(omega)-L-arginino)succinate = fumarate + L-arginine [RHEA:24020]

Not placed at a step:
Member: N-succinylornithine carbamoyltransferase (EC 2.1.3.11). Genes: argF' (GN138_10200, A0A6L6UB99)
  N(2)-succinyl-L-ornithine + carbamoyl phosphate = N(2)-succinyl-L-citrulline + phosphate + H(+) [RHEA:25884]
Other members. Genes: GN138_10220 (A0A6L6U912)

Pathway: L-arginine biosynthesis (amino-acid biosynthesis) in Winogradskyella endarachnes.
